Pentose phosphate pathway - Melissococcus plutonius ATCC 35311
KEGG pathway mps00030
Organism: Melissococcus plutonius ATCC 35311 (Prokaryotes > Bacteria > Bacilli > Melissococcus)
The steps and any description are KEGG's general ones. This genome's genes are matched to them by orthology.
Class: Metabolism > Carbohydrate metabolism

The pentose phosphate pathway is a process of glucose turnover that produces NADPH as reducing equivalents and pentoses as essential parts of nucleotides. There are two different phases in the pathway. One is irreversible oxidative phase in which glucose-6P is converted to ribulose-5P by oxidative decarboxylation, and NADPH is generated. The other is reversible non-oxidative phase in which phosphorylated sugars are interconverted to generate xylulose-5P, ribulose-5P, and ribose-5P. Phosphoribosyl pyrophosphate (PRPP) formed from ribose-5P is an activated compound used in the biosynthesis of histidine and purine/pyrimidine nucleotides. This pathway map also shows the Entner-Doudoroff pathway where 6-P-gluconate is dehydrated and then cleaved into pyruvate and glyceraldehyde-3P.

Pentose phosphate pathway, oxidative phase, glucose-6P => ribulose-5P (module M00006, complete in this genome)
1. beta-D-Glucose 6-phosphate => D-Glucono-1,5-lactone 6-phosphate. beta-D-Glucose 6-phosphate + NADP+ <=> D-Glucono-1,5-lactone 6-phosphate + NADPH + H+ (R02736, EC 1.1.1.363, 1.1.1.49). Catalysed by glucose-6-phosphate 1-dehydrogenase: MPTP_0781. Alternatively: beta-D-Glucose 6-phosphate + NAD+ <=> D-Glucono-1,5-lactone 6-phosphate + NADH + H+ (R10907, EC 1.1.1.363). Catalysed by glucose-6-phosphate 1-dehydrogenase: MPTP_0781.
2. D-Glucono-1,5-lactone 6-phosphate => 6-Phospho-D-gluconate. D-Glucono-1,5-lactone 6-phosphate + H2O <=> 6-Phospho-D-gluconate (R02035, EC 3.1.1.31). Catalysed by 6-phosphogluconolactonase: MPTP_0891.
3. 6-Phospho-D-gluconate => D-Ribulose 5-phosphate. 6-Phospho-D-gluconate + NADP+ <=> D-Ribulose 5-phosphate + CO2 + NADPH + H+ (R01528, EC 1.1.1.44). Catalysed by 6-phosphogluconate dehydrogenase: MPTP_1337. Alternatively: 6-Phospho-D-gluconate + NAD+ <=> D-Ribulose 5-phosphate + CO2 + NADH + H+ (R10221, EC 1.1.1.343). Catalysed by 6-phosphogluconate dehydrogenase: MPTP_1337.

Pentose phosphate pathway (Pentose phosphate cycle) (module M00004, partly present)
1. beta-D-Glucose 6-phosphate => D-Glucono-1,5-lactone 6-phosphate. Reaction R02736 (MPTP_0781), as in step 1 of module M00006. Alternatively: Reaction R10907 (MPTP_0781), as in step 1 of module M00006.
2. D-Glucono-1,5-lactone 6-phosphate => 6-Phospho-D-gluconate. Reaction R02035 (MPTP_0891), as in step 2 of module M00006.
3. 6-Phospho-D-gluconate => D-Ribulose 5-phosphate. Reaction R01528 (MPTP_1337), as in step 3 of module M00006. Alternatively: Reaction R10221 (MPTP_1337), as in step 3 of module M00006.
4. D-Ribulose 5-phosphate <=> D-Xylulose 5-phosphate (R01529, EC 5.1.3.1). Catalysed by ribulose-phosphate 3-epimerase: MPTP_0251.
5. From the product of step 3: D-Ribulose 5-phosphate <=> D-Ribose 5-phosphate. D-Ribose 5-phosphate <=> D-Ribulose 5-phosphate (R01056, EC 5.3.1.6). Catalysed by ribose 5-phosphate isomerase A: MPTP_0236.
6. D-Ribose 5-phosphate + D-Xylulose 5-phosphate <=> Sedoheptulose 7-phosphate + D-Glyceraldehyde 3-phosphate. Sedoheptulose 7-phosphate + D-Glyceraldehyde 3-phosphate <=> D-Ribose 5-phosphate + D-Xylulose 5-phosphate (R01641, EC 2.2.1.1). Catalysed by transketolase: MPTP_1084.
7. Sedoheptulose 7-phosphate + D-Glyceraldehyde 3-phosphate <=> D-Erythrose 4-phosphate + D-Fructose 6-phosphate. Reaction R08575. No gene is listed for this step.
8. D-Erythrose 4-phosphate + D-Xylulose 5-phosphate <=> D-Fructose 6-phosphate + D-Glyceraldehyde 3-phosphate. D-Fructose 6-phosphate + D-Glyceraldehyde 3-phosphate <=> D-Erythrose 4-phosphate + D-Xylulose 5-phosphate (R01067, EC 2.2.1.1). Catalysed by transketolase: MPTP_1084.
9. D-Fructose 6-phosphate <=> alpha-D-Glucose 6-phosphate. alpha-D-Glucose 6-phosphate <=> D-Fructose 6-phosphate (R13199, EC 5.3.1.9). Catalysed by glucose-6-phosphate isomerase: MPTP_0996.
10. alpha-D-Glucose 6-phosphate <=> beta-D-Glucose 6-phosphate (R02739, EC 5.3.1.9). Catalysed by glucose-6-phosphate isomerase: MPTP_0996.

Formaldehyde assimilation, ribulose monophosphate pathway (module M00345, partly present)
1. D-Ribulose 5-phosphate + Formaldehyde <=> D-arabino-Hex-3-ulose 6-phosphate. Reaction R05338. No gene is listed for this step.
2. D-arabino-Hex-3-ulose 6-phosphate <=> D-Fructose 6-phosphate. Reaction R05339. No gene is listed for this step.
3. D-Fructose 6-phosphate => D-Fructose 1,6-bisphosphate. ATP + D-Fructose 6-phosphate <=> ADP + D-Fructose 1,6-bisphosphate (R00756, EC 2.7.1.11). Catalysed by 6-phosphofructokinase 1: MPTP_1341.
4. D-Fructose 1,6-bisphosphate <=> D-Glyceraldehyde 3-phosphate. D-Fructose 1,6-bisphosphate <=> Glycerone phosphate + D-Glyceraldehyde 3-phosphate (R01068, EC 4.1.2.13). Catalysed by fructose-bisphosphate aldolase, class II: MPTP_1206.

Further reactions
* D-Ribose 5-phosphate <=> 5-Phospho-alpha-D-ribose 1-diphosphate. ATP + D-Ribose 5-phosphate <=> AMP + 5-Phospho-alpha-D-ribose 1-diphosphate (R01049, EC 2.7.6.1). Catalysed by ribose-phosphate pyrophosphokinase: MPTP_0113, MPTP_0864.
* 2-Dehydro-3-deoxy-D-gluconate => 2-Dehydro-3-deoxy-6-phospho-D-gluconate. ATP + 2-Dehydro-3-deoxy-D-gluconate <=> ADP + 2-Dehydro-3-deoxy-6-phospho-D-gluconate (R01541, EC 2.7.1.45). Catalysed by 2-dehydro-3-deoxygluconokinase: MPTP_1701.
* D-Xylulose 5-phosphate => D-Glyceraldehyde 3-phosphate. D-Xylulose 5-phosphate + Orthophosphate <=> Acetyl phosphate + D-Glyceraldehyde 3-phosphate + H2O (R01621, EC 4.1.2.9). Catalysed by xylulose-5-phosphate/fructose-6-phosphate phosphoketolase: MPTP_1016, MPTP_0460, MPTP_0461, MPTP_0462.
* alpha-D-Glucose 6-phosphate <=> beta-D-Fructose 6-phosphate (R02740, EC 5.3.1.9). Catalysed by glucose-6-phosphate isomerase: MPTP_0996.
* D-Gluconic acid => 6-Phospho-D-gluconate. ATP + D-Gluconic acid <=> ADP + 6-Phospho-D-gluconate (R01737, EC 2.7.1.12). Catalysed by gluconokinase: MPTP_0886.
* D-Ribose <=> D-Ribose 5-phosphate. ATP + D-Ribose <=> ADP + D-Ribose 5-phosphate (R01051, EC 2.7.1.15). Catalysed by ribokinase: MPTP_0339.
* alpha-D-Ribose 1-phosphate <=> D-Ribose 5-phosphate (R01057, EC 5.4.2.2, 5.4.2.7). Catalysed by phosphoglucomutase: MPTP_1238; phosphopentomutase: MPTP_1834.
* beta-D-Glucose <=> D-Glucono-1,5-lactone. beta-D-Glucose + NAD+ <=> D-Glucono-1,5-lactone + NADH + H+ (R01520, EC 1.1.1.47). Catalysed by glucose 1-dehydrogenase: MPTP_0171.
* beta-D-Glucose <=> D-Glucono-1,5-lactone. beta-D-Glucose + NADP+ <=> D-Glucono-1,5-lactone + NADPH + H+ (R01521, EC 1.1.1.47). Catalysed by glucose 1-dehydrogenase: MPTP_0171.
* 2-Deoxy-D-ribose 1-phosphate <=> 2-Deoxy-D-ribose 5-phosphate (R02749, EC 5.4.2.7). Catalysed by phosphopentomutase: MPTP_1834.
* 2-Deoxy-D-ribose 5-phosphate <=> D-Glyceraldehyde 3-phosphate. 2-Deoxy-D-ribose 5-phosphate <=> D-Glyceraldehyde 3-phosphate + Acetaldehyde (R01066, EC 4.1.2.4). Catalysed by deoxyribose-phosphate aldolase: MPTP_1835.
* Deoxyribose <=> 2-Deoxy-D-ribose 5-phosphate. 2-Deoxy-D-ribose 5-phosphate + ADP <=> Deoxyribose + ATP (R02750, EC 2.7.1.15). Catalysed by ribokinase: MPTP_0339.

Compounds on the reference map, across all species
Pyruvate; D-Glucose; D-Fructose 6-phosphate; D-Ribose 5-phosphate; D-Glyceraldehyde 3-phosphate; 5-Phospho-alpha-D-ribose 1-diphosphate; D-Ribose; 3-Phospho-D-glycerate; D-Glucono-1,5-lactone; D-Ribulose 5-phosphate; 2-Dehydro-3-deoxy-D-gluconate; beta-D-Glucose; D-Xylulose 5-phosphate; D-Gluconic acid; D-Glycerate; D-Erythrose 4-phosphate; 6-Phospho-D-gluconate; D-Fructose 1,6-bisphosphate; D-Glyceraldehyde; alpha-D-Ribose 1-phosphate; 2-Phospho-D-glycerate; alpha-D-Glucose 6-phosphate; 2-Deoxy-D-ribose 1-phosphate; 2-Deoxy-D-ribose 5-phosphate; D-Ribose 1,5-bisphosphate; beta-D-Glucose 6-phosphate; D-Ribulose 1,5-bisphosphate; 6-Phospho-2-dehydro-D-gluconate; D-Glucono-1,5-lactone 6-phosphate; Deoxyribose; Sedoheptulose; 2-Amino-2-deoxy-D-gluconate; 2-Dehydro-3-deoxy-6-phospho-D-gluconate; Sedoheptulose 7-phosphate; D-arabino-Hex-3-ulose 6-phosphate; 2-Keto-D-gluconic acid; D-Glucosaminate-6-phosphate

Modules complete in this genome
* PRPP biosynthesis, ribose-5P => PRPP (M00005)
* Pentose phosphate pathway, oxidative phase, glucose-6P => ribulose-5P (M00006)

Related pathways
* Glycolysis / Gluconeogenesis; Pentose and glucuronate interconversions; Galactose metabolism; Purine metabolism; Pyrimidine metabolism; Glyoxylate and dicarboxylate metabolism; Vitamin B6 metabolism
